MapMan bin: Protein homeostasis > proteolysis > cysteine-type peptidase activities > C15-class pyrrolidone-carboxylate peptidase
Species: Spirodela polyrhiza
Database: MapMan bin assignment (MapMan store resource 545)
Identifier: 19.4.1.4
Parent bin: Protein homeostasis > proteolysis > cysteine-type peptidase activities

Genes assigned to this bin (2):
- spipo3g0075000
- spipo3g0075300
